# Proteasome - Struthio camelus australis (South African ostrich)
KEGG pathway scam03050
Organism: Struthio camelus australis (South African ostrich) (Eukaryotes > Animals > Birds > Palaeognathae)
Projected from a reference pathway through KEGG orthologs, so not all of it need apply to this organism.
Class: Genetic Information Processing > Folding, sorting and degradation

Genes
* PSMD3 (104143352): 26S proteasome non-ATPase regulatory subunit 3 [K03033]
* PSMD9 (104138791): 26S proteasome non-ATPase regulatory subunit 9 [K06693]
* PSMD12 (104146826): 26S proteasome non-ATPase regulatory subunit 12 [K03035]
* PSMD11 (104150859): 26S proteasome non-ATPase regulatory subunit 11 [K03036]
* PSMD6 (104146582): 26S proteasome non-ATPase regulatory subunit 6 [K03037]
* PSMD7 (104151924): 26S proteasome non-ATPase regulatory subunit 7 [K03038]
* PSMD13 (104149791): 26S proteasome non-ATPase regulatory subunit 13 [K03039]
* PSMD14 (104144916): 26S proteasome non-ATPase regulatory subunit 14 [K03030]
* PSMD8 (104145377): 26S proteasome non-ATPase regulatory subunit 8 [K03031]
* SHFM1 (104143667): 26S proteasome complex subunit DSS1 [K10881]
* PSMD4 (104139532): 26S proteasome non-ATPase regulatory subunit 4 [K03029]
* PSMD2 (104148843): 26S proteasome non-ATPase regulatory subunit 2 [K03028]
* PSMD1 (104148868): 26S proteasome non-ATPase regulatory subunit 1 [K03032]
* ADRM1 (104141404): proteasomal ubiquitin receptor ADRM1 isoform X1 [K06691]
* PSMC2 (104140600): 26S protease regulatory subunit 7 [K03061]
* PSMC1 (104153809): 26S protease regulatory subunit 4 [K03062]
* PSMC5 (104144761): 26S protease regulatory subunit 8 [K03066]
* PSMC6 (104145575): 26S protease regulatory subunit 10B [K03064]
* PSMC3 (104149245): 26S protease regulatory subunit 6A [K03065]
* PSMC4 (104150318): 26S protease regulatory subunit 6B [K03063]
* PSME3 (104153614): proteasome activator complex subunit 3 [K06698]
* PSME4 (104140334): proteasome activator complex subunit 4 [K06699]
* PSMA6 (104141567): proteasome subunit alpha type-6 [K02730; EC 3.4.25.1]
* PSMA2 (104147050): proteasome subunit alpha type-2 [K02726; EC 3.4.25.1]
* PSMA4 (104148357): proteasome subunit alpha type-4 [K02728; EC 3.4.25.1]
* PSMA7 (104141866): proteasome subunit alpha type-7 [K02731; EC 3.4.25.1]
* PSMA5 (104145097): proteasome subunit alpha type-5 [K02729; EC 3.4.25.1]
* PSMA1 (104150465): proteasome subunit alpha type-1 [K02725; EC 3.4.25.1]
* PSMA3 (104141386): proteasome subunit alpha type-3 [K02727; EC 3.4.25.1]
* PSMB7 (104153655): proteasome subunit beta type-7 [K02739; EC 3.4.25.1]
* PSMB3 (104148080): proteasome subunit beta type-3 [K02735; EC 3.4.25.1]
* PSMB2 (104151207): proteasome subunit beta type-2 [K02734; EC 3.4.25.1]
* PSMB1 (104148000): proteasome subunit beta type-1 [K02732; EC 3.4.25.1]
* PSMB4 (104139399): proteasome subunit beta type-4 [K02736; EC 3.4.25.1]
* IFNG (104142049): interferon gamma [K04687]
* PSMF1 (104149373): proteasome inhibitor PI31 subunit [K06700]
* POMP (104151644): proteasome maturation protein [K11599]
